# Protein biosynthesis > translation elongation > eEF1 aminoacyl-tRNA binding factor activity > eEF1B eEF1A-GDP-recycling complex > component eEF1B-gamma

Organism: Miscanthus sinensis
Source: MapMan bin assignment (PLAZA 5.0)

Genes assigned to this bin (4):
Misin07G094500 Misin08G079200 Misin18G176900 MisinT457600

Identifier: 17.5.1.2.2
Parent bin: Protein biosynthesis > translation elongation > eEF1 aminoacyl-tRNA binding factor activity > eEF1B eEF1A-GDP-recycling complex
